RNA biosynthesis > transcriptional regulation > transcriptional repression > LEUNIG-SEUSS repressor complex > component LUG/LUH
Beta vulgaris subsp. vulgaris, MapMan bin assignment (MapMan store resource 534)

Identifier: 15.5.51.6.1
Parent bin: RNA biosynthesis > transcriptional regulation > transcriptional repression > LEUNIG-SEUSS repressor complex

Genes assigned to this bin (4):
bv2_043470_mpia, bv8_195540_xqtd, bv8_183000_wsix, bv7_167480_hucm
